Organism: Phenylobacterium haematophilum. Proteins placed by automatic annotation (unreviewed entries).

Sub-pathway: L-homocysteine from O-succinyl-L-homoserine
Step 1 of 1. Genes: metZ (GGQ61_001932, A0A839ZXH7)
  O-succinyl-L-homoserine + hydrogen sulfide = L-homocysteine + succinate [RHEA:27826]

Sub-pathway: L-homoserine from L-aspartate
Step 1 of 3: aspartate kinase (EC 2.7.2.4). Genes: GGQ61_002545 (A0A840A3D7)
  L-aspartate + ATP = 4-phospho-L-aspartate + ADP [RHEA:23776]
Step 2 of 3: aspartate-semialdehyde dehydrogenase (EC 1.2.1.11). Genes: asd (GGQ61_001240, A0A839ZYS8), asd (GGQ61_001469, A0A839ZZZ3)
  L-aspartate 4-semialdehyde + phosphate + NADP(+) = 4-phospho-L-aspartate + NADPH + H(+) [RHEA:24284]

Sub-pathway: L-methionine from L-homocysteine (MetH route)
Step 1 of 1: methionine synthase (EC 2.1.1.13). Genes: GGQ61_003107 (A0A840A242)
  (6S)-5-methyl-5,6,7,8-tetrahydrofolate + L-homocysteine = (6S)-5,6,7,8-tetrahydrofolate + L-methionine [RHEA:11172]

Sub-pathway: O-acetyl-L-homoserine from L-homoserine
Step 1 of 1: homoserine O-acetyltransferase (EC 2.3.1.31). Genes: metAA (GGQ61_001887, A0A840A120), metXA (GGQ61_002255, A0A840A2J1)
  L-homoserine + acetyl-CoA = O-acetyl-L-homoserine + CoA [RHEA:13701]

Not placed at a step:
Other members. Genes: GGQ61_000770 (A0A839ZXD2)

Pathway: L-methionine biosynthesis via de novo pathway (amino-acid biosynthesis) in Phenylobacterium haematophilum.
